L-asparagine biosynthesis II

Organism: Capsella grandiflora
Source: CgrandifloraCyc enzyme list, placed on PMN pathways by enzyme name (computationally predicted pathway/genome database)

Identifier: ASPARAGINESYN-PWY
Synonyms: L-asparagine - L-aspartate pathway
Pathway class: L-asparagine Biosynthesis
Part of: superpathway of L-asparagine biosynthesis
Evidence in the reference record: experimental

Reaction steps:
1. ATP + L-aspartate + ammonium => diphosphate + AMP + L-asparagine + H+ (EC 6.3.1.1; ASNSYNA-RXN)
   enzyme: asparagine synthetase, encoded by Cagra.0917s0085, Cagra.1085s0035, Cagra.0447s0013, Cagra.0448s0057

Genes (4): Cagra.0917s0085, Cagra.1085s0035, Cagra.0447s0013, Cagra.0448s0057
